Photosystem II in Thiocystis violascens DSM 198

Genome GCF_000227745.2 (Gammaproteobacteria); 1 of 26 orthologous groups present.

- PsbD, Photosystem II reaction center D2, PsbD (COG5719): THIVI_RS09655 (WP_014778414.1, 324 aa), THIVI_RS09660 (WP_014778415.1, 278 aa)
Not found in this genome: PsbA (COG5716), PsbB (COG5717), PsbC (COG5718), PsbE (COG5720), PsbF (COG5721), PsbH (COG5722), PsbI (COG5723), PsbJ (COG5724), PsbK (COG5725), PsbL (COG5726), PsbM (COG5727), PsbN (COG5728), PsbO (COG5729), PsbP (COG5730), PsbT (COG5731), PsbW (COG5732), PsbX (COG5733), PsbY (COG5734), PsbZ (COG5735), Psb27 (COG5736), PsbU (COG5737), PsbV (COG5738), PsbQ (COG5739), THF1 (COG5740), Ycf12 (COG5741)
